Citric Acid Cycle in Pedobacter glucosidilyticus DSM 23534
Subsystem of EMBL GEMs Pedobacter glucosidilyticus DSM 23534, a genome-scale metabolic model of Pedobacter glucosidilyticus DSM 23534. It holds 8 reactions and 12 genes.
The model file names no subsystems; reactions are grouped by the subsystem or pathway that their identifiers have in BiGG, VMH, KEGG or MetaCyc, so a group may be only a fragment of its pathway.

1. Oxoglutarate dehydrogenase (dihydrolipoamide S-succinyltransferase) (AKGDb), EC 2.3.1.61
   CoA + S Succinyldihydrolipoamide → Succinyl-CoA + Dihydrolipoamide  (cytosol)
   Genes: WP_026903041.1 or WP_026904115.1

2. Succinyl-CoA synthetase (ADP-forming) (SUCOAS), EC 6.2.1.5
   ATP + CoA + Succinate ⇌ ADP + Phosphate + Succinyl-CoA  (cytosol)
   Genes: WP_026903174.1 and WP_026904166.1

3. Fumarase (FUM), EC 4.2.1.2
   Fumarate + H2O ⇌ L-Malate  (cytosol)
   Genes: WP_026905416.1

4. Malate dehydrogenase (MDH), EC 1.1.1.37
   L-Malate + NAD+ ⇌ H+ + NADH + Oxaloacetate  (cytosol)
   Genes: WP_026902662.1 or WP_026903987.1

5. Citrate synthase (CS), EC 2.3.3.3
   Acetyl-CoA + H2O + Oxaloacetate → Citrate + CoA + H+  (cytosol)
   Genes: WP_026903572.1

6. Aconitase (ACONT), EC 4.2.1.3
   Citrate ⇌ Isocitrate  (cytosol)
   Genes: WP_026904161.1

7. Isocitrate dehydrogenase (NADP) (ICDHyr), EC 1.1.1.42
   Isocitrate + NADP+ ⇌ 2-Oxoglutarate + CO2 + NADPH  (cytosol)
   Genes: WP_026902885.1

8. 2-Oxogluterate dehydrogenase (AKGDH), EC 2.3.1.61
   2-Oxoglutarate + CoA + NAD+ → CO2 + NADH + Succinyl-CoA  (cytosol)
   Genes: WP_026903296.1 and WP_026904114.1 and WP_026904115.1

Genes: WP_026904161.1, WP_026903041.1, WP_026904115.1, WP_026903296.1, WP_026904114.1, WP_026903572.1, WP_026905416.1, WP_026902885.1, WP_026902662.1, WP_026903987.1, WP_026903174.1, WP_026904166.1